Organism: Digitaria exilis
Source: MapMan bin assignment (PLAZA 5.0)

Genes assigned to this bin (2):
- Dexi3B01G0018490
- Dexi3A01G0018050

MapMan bin: Carbohydrate metabolism > starch metabolism > biosynthesis > starch synthase activities > starch synthase (SSIV)
Identifier: 3.2.2.4.4
Parent bin: Carbohydrate metabolism > starch metabolism > biosynthesis > starch synthase activities
